# Photosynthesis > photophosphorylation > photosystem II > PS-II complex > oxygen-evolving center (OEC) extrinsic components > component OEC23/PsbP

Organism: Solanum tuberosum
Source: MapMan bin assignment (PLAZA 5.0)

Genes assigned to this bin (2):
- LOC102603839 (oxygen-evolving enhancer protein 2, chloroplastic-like)
- PGSC0003DMG400031395

Identifier: 1.1.1.2.2.2
Parent bin: Photosynthesis > photophosphorylation > photosystem II > PS-II complex > oxygen-evolving center (OEC) extrinsic components
